Organism: Eragrostis curvula
Source: MapMan bin assignment (PLAZA 5.0)

Qa-type SNARE components (16):
EJB05_41400, EJB05_12184, EJB05_04146, EJB05_38613, EJB05_11982, EJB05_57763, EJB05_15046, EJB05_32122, EJB05_01326, EJB05_02708, EJB05_41401, EJB05_02723, EJB05_31161, EJB05_46770, EJB05_24781, EJB05_19658

Qb-type SNARE components (12):
EJB05_05351 EJB05_06454 EJB05_10935 EJB05_10979 EJB05_15964 EJB05_15965 EJB05_17276 EJB05_25388 EJB05_40947 EJB05_43017 EJB05_48890 EJB05_51745

Qbc-type SNARE components (3):
EJB05_21491, EJB05_21840, EJB05_07576

Qc-type SNARE components (17):
EJB05_01692, EJB05_07761, EJB05_08223, EJB05_08751, EJB05_11583, EJB05_11597, EJB05_18871, EJB05_18944, EJB05_19167, EJB05_29259, EJB05_36552, EJB05_42763, EJB05_42766, EJB05_46801, EJB05_47602, EJB05_53510, EJB05_55871

R-type SNARE longin components (17):
EJB05_45974, EJB05_47645, EJB05_51821, EJB05_45975, EJB05_18945, EJB05_04121, EJB05_19362, EJB05_03993, EJB05_19323, EJB05_47660, EJB05_10364, EJB05_14820, EJB05_00038, EJB05_07916, EJB05_18875, EJB05_18333, EJB05_13271

Non-SNARE-type phytolongin (2):
EJB05_10234 EJB05_10178

MapMan bin: Vesicle trafficking > post-Golgi trafficking > target membrane fusion > membrane fusion complexes
Identifier: 22.3.5.1
Parent bin: Vesicle trafficking > post-Golgi trafficking > target membrane fusion
Child terms with annotated genes: Vesicle trafficking > post-Golgi trafficking > target membrane fusion > membrane fusion complexes > Qa-type SNARE components (16); Vesicle trafficking > post-Golgi trafficking > target membrane fusion > membrane fusion complexes > Qb-type SNARE components (12); Vesicle trafficking > post-Golgi trafficking > target membrane fusion > membrane fusion complexes > Qbc-type SNARE components (3); Vesicle trafficking > post-Golgi trafficking > target membrane fusion > membrane fusion complexes > Qc-type SNARE components (17); Vesicle trafficking > post-Golgi trafficking > target membrane fusion > membrane fusion complexes > R-type SNARE longin components (17); Vesicle trafficking > post-Golgi trafficking > target membrane fusion > membrane fusion complexes > non-SNARE-type phytolongin (2)
